L-homocysteine biosynthesis in Brucella grignonensis

Class: Amino-acid biosynthesis. Proteins placed by automatic annotation (unreviewed entries).

Sub-pathway: L-homocysteine from S-adenosyl-L-homocysteine
Step 1 of 1: adenosylhomocysteinase (EC 3.13.2.1). Genes: ahcY (CEV33_1586, A0A256FAZ5)
  S-adenosyl-L-homocysteine + H2O = L-homocysteine + adenosine [RHEA:21708]
